Organism: Magnolia biondii
Source: MapMan bin assignment (PLAZA 5.0)

Genes assigned to this bin (1):
- MBI01_g28993_MAGBIO

MapMan bin: RNA processing > RNA modification > acetylation > tRNA/rRNA cytidine acetyltransferase
Identifier: 16.5.9.1
Parent bin: RNA processing > RNA modification > acetylation
